TRNA-queuosine biosynthesis in Phocaeicola massiliensis B84634 = Timone 84634 = DSM 17679 = JCM 13223

Class: tRNA modification. Proteins placed by automatic annotation (unreviewed entries).

Member: preQ1 synthase (EC 1.7.1.13). Genes: queF (HMPREF1534_00403, U6RQH8)
  7-aminomethyl-7-carbaguanine + 2 NADP(+) = 7-cyano-7-carbaguanine + 2 NADPH + 3 H(+) [RHEA:13409]
Member: tRNA-guanosine(34) preQ1 transglycosylase (EC 2.4.2.29). Genes: tgt (HMPREF1534_00987, U6RL58)
  7-aminomethyl-7-carbaguanine + guanosine(34) in tRNA = 7-aminomethyl-7-carbaguanosine(34) in tRNA + guanine [RHEA:24104]
Member: S-adenosylmethionine:tRNA ribosyltransferase-isomerase (EC 2.4.99.17). Genes: queA (HMPREF1534_03812, U6R9K4), queA (HMPREF1534_02306, U6RGY2)
  7-aminomethyl-7-carbaguanosine(34) in tRNA + S-adenosyl-L-methionine = epoxyqueuosine(34) in tRNA + adenine + L-methionine + 2 H(+) [RHEA:32155]
Member: epoxyqueuosine reductase (EC 1.17.99.6). Genes: queH (HMPREF1534_01929, U6RFM9)
  epoxyqueuosine(34) in tRNA + AH2 = queuosine(34) in tRNA + A + H2O [RHEA:32159]
